Organism: Kocuria tytonicola. Proteins placed by automatic annotation (unreviewed entries).

Sub-pathway: 5-amino-6-(D-ribitylamino)uracil from GTP
Step 1 of 4: GTP cyclohydrolase II (EC 3.5.4.25). Genes: ribA (EAE32_07035, A0A3L9L8J0)
  GTP + 4 H2O = 2,5-diamino-6-hydroxy-4-(5-phosphoribosylamino)-pyrimidine + formate + 2 phosphate + 3 H(+) [RHEA:23704]
Step 2 of 4: diaminohydroxyphosphoribosylaminopyrimidine deaminase (EC 3.5.4.26); 5-amino-6-(5-phosphoribosylamino)uracil reductase (EC 1.1.1.193). Genes: ribD (EAE32_07025, A0A3L9L8S3)
  2,5-diamino-6-hydroxy-4-(5-phosphoribosylamino)-pyrimidine + H2O + H(+) = 5-amino-6-(5-phospho-D-ribosylamino)uracil + NH4(+) [RHEA:21868]
  5-amino-6-(5-phospho-D-ribitylamino)uracil + NADP(+) = 5-amino-6-(5-phospho-D-ribosylamino)uracil + NADPH + H(+) [RHEA:17845]

Sub-pathway: riboflavin from 2-hydroxy-3-oxobutyl phosphate and 5-amino-6-(D-ribitylamino)uracil
Step 1 of 2: 6,7-dimethyl-8-ribityllumazine synthase (EC 2.5.1.78). Genes: ribH (EAE32_07040, A0A3L9LF99)
  (2S)-2-hydroxy-3-oxobutyl phosphate + 5-amino-6-(D-ribitylamino)uracil = 6,7-dimethyl-8-(1-D-ribityl)lumazine + phosphate + 2 H2O + H(+) [RHEA:26152]
Step 2 of 2: riboflavin synthase (EC 2.5.1.9). Genes: ribB (EAE32_07030, A0A3L9L7Q4)
  2 6,7-dimethyl-8-(1-D-ribityl)lumazine + H(+) = 5-amino-6-(D-ribitylamino)uracil + riboflavin [RHEA:20772]

Pathway: riboflavin biosynthesis (cofactor biosynthesis) in Kocuria tytonicola.
